Organism: Lactococcus protaetiae. Proteins placed by automatic annotation (unreviewed entries).

Sub-pathway: (S)-dihydroorotate from bicarbonate
Step 1 of 3: carbamoyl-phosphate synthase (glutamine-hydrolyzing) (EC 6.3.5.5); glutaminase (EC 3.5.1.2). Genes: carA (FLP15_10980, A0A514ZBM2)
  hydrogencarbonate + L-glutamine + 2 ATP + H2O = carbamoyl phosphate + L-glutamate + 2 ADP + phosphate + 2 H(+) [RHEA:18633]
  L-glutamine + H2O = L-glutamate + NH4(+) [RHEA:15889]
Step 1 of 3: carbamoyl-phosphate synthase (glutamine-hydrolyzing) (EC 6.3.5.5); carbamoyl-phosphate synthase (ammonia) (EC 6.3.4.16). Genes: carB (FLP15_07905, A0A514Z909)
  hydrogencarbonate + L-glutamine + 2 ATP + H2O = carbamoyl phosphate + L-glutamate + 2 ADP + phosphate + 2 H(+) [RHEA:18633]
  hydrogencarbonate + NH4(+) + 2 ATP = carbamoyl phosphate + 2 ADP + phosphate + 2 H(+) [RHEA:18029]
Step 2 of 3: aspartate carbamoyltransferase (EC 2.1.3.2). Genes: pyrB (FLP15_10985, A0A514ZAJ3)
  carbamoyl phosphate + L-aspartate = N-carbamoyl-L-aspartate + phosphate + H(+) [RHEA:20013]
Step 3 of 3: dihydroorotase (EC 3.5.2.3). Genes: pyrC (FLP15_08435, A0A514Z9B7)
  (S)-dihydroorotate + H2O = N-carbamoyl-L-aspartate + H(+) [RHEA:24296]

Sub-pathway: orotate from (S)-dihydroorotate (NAD(+) route)
Step 1 of 1: dihydroorotate dehydrogenase (NAD(+)) (EC 1.3.1.14). Genes: pyrD (FLP15_08095, A0A514Z949)
  (S)-dihydroorotate + NAD(+) = orotate + NADH + H(+) [RHEA:13513]
  (S)-dihydroorotate + A = orotate + AH2 [RHEA:18073]

Sub-pathway: UMP from orotate
Step 1 of 2: orotate phosphoribosyltransferase (EC 2.4.2.10). Genes: pyrE (FLP15_08430, A0A514Z9C2)
  orotidine 5'-phosphate + diphosphate = orotate + 5-phospho-alpha-D-ribose 1-diphosphate [RHEA:10380]
Step 2 of 2: orotidine-5'-phosphate decarboxylase (EC 4.1.1.23). Genes: pyrF (FLP15_08115, A0A514Z984)
  orotidine 5'-phosphate + H(+) = UMP + CO2 [RHEA:11596]

Pathway: UMP biosynthesis via de novo pathway (pyrimidine metabolism) in Lactococcus protaetiae.
